Organism: Rousettus aegyptiacus. Proteins placed by automatic annotation (unreviewed entries).

Member: hyaluronan synthase (EC 2.4.1.212). Genes: HJG63_006122 (A0A7J8C211)
  [hyaluronan](n) + UDP-N-acetyl-alpha-D-glucosamine = N-acetyl-beta-D-glucosaminyl-(1->4)-[hyaluronan](n) + UDP + H(+) [RHEA:20465]
  N-acetyl-beta-D-glucosaminyl-(1->4)-[hyaluronan](n) + UDP-alpha-D-glucuronate = [hyaluronan](n+1) + UDP + H(+) [RHEA:12528]

Pathway: hyaluronan biosynthesis (glycan biosynthesis) in Rousettus aegyptiacus.
